# Cytoskeleton organisation > microfilament network > actin polymerisation > Arp2/3 actin polymerization initiation complex > component Arp2

Organism: Marchantia polymorpha
Source: MapMan bin assignment (MapMan store resource 538)

Genes assigned to this bin (1):
- mapoly0006s0298

Identifier: 20.2.2.1.1
Parent bin: Cytoskeleton organisation > microfilament network > actin polymerisation > Arp2/3 actin polymerization initiation complex
